Pyridoxine 5'-phosphate biosynthesis in Flavobacterium enshiense DK69

Class: Cofactor biosynthesis. Proteins placed by automatic annotation (unreviewed entries).

Sub-pathway: pyridoxine 5'-phosphate from D-erythrose 4-phosphate
Step 3 of 5: phosphoserine transaminase (EC 2.6.1.52). Genes: serC (Q767_04590, V6SEW7)
  4-(phosphooxy)-L-threonine + 2-oxoglutarate = (R)-3-hydroxy-2-oxo-4-phosphooxybutanoate + L-glutamate [RHEA:16573]
  O-phospho-L-serine + 2-oxoglutarate = 3-phosphooxypyruvate + L-glutamate [RHEA:14329]
Step 5 of 5: pyridoxine 5'-phosphate synthase (EC 2.6.99.2). Genes: pdxJ (Q767_06510, V6S9B9)
  3-amino-2-oxopropyl phosphate + 1-deoxy-D-xylulose 5-phosphate = pyridoxine 5'-phosphate + phosphate + 2 H2O + H(+) [RHEA:15265]
